Organism: Phenylobacterium zucineum HLK1, genome GCF_000017265.1 (Alphaproteobacteria); 10 of 11 orthologous groups of one pathway present.

- PrsA, Phosphoribosylpyrophosphate synthetase (COG0462; EC 2.7.6.1): PHZ_RS02505 (WP_012521024.1, 304 aa), PHZ_RS03495 (WP_012521208.1, 329 aa), PHZ_RS15860 (WP_012523408.1, 311 aa), PHZ_RS20345 (WP_041374494.1, 284 aa)
  D-ribose 5-phosphate + ATP = 5-phospho-alpha-D-ribose 1-diphosphate + AMP + H(+)
- HisG, ATP phosphoribosyltransferase (COG0040; EC 2.4.2.17): PHZ_RS01835 (WP_012520896.1, 316 aa)
  1-(5-phospho-beta-D-ribosyl)-ATP + diphosphate = 5-phospho-alpha-D-ribose 1-diphosphate + ATP
- HisI2, Phosphoribosyl-ATP pyrophosphohydrolase (COG0140; EC 3.6.1.31): PHZ_RS00235 (WP_012520606.1, 109 aa)
  1-(5-phospho-beta-D-ribosyl)-ATP + H2O = 1-(5-phospho-beta-D-ribosyl)-5'-AMP + diphosphate + H(+)
- HisI1, Phosphoribosyl-AMP cyclohydrolase (COG0139; EC 3.5.4.19): PHZ_RS02260 (WP_012520978.1, 130 aa)
  1-(5-phospho-beta-D-ribosyl)-5'-AMP + H2O = 1-(5-phospho-beta-D-ribosyl)-5-[(5-phospho-beta-D-ribosylamino)methylideneamino]imidazole-4-carboxamide
- HisA, Phosphoribosylformimino-5-aminoimidazole carboxamide ribonucleotide (ProFAR) isomerase (COG0106; EC 5.3.1.16): PHZ_RS00225 (WP_012520604.1, 243 aa)
  1-(5-phospho-beta-D-ribosyl)-5-[(5-phospho-beta-D-ribosylamino)methylideneamino]imidazole-4-carboxamide = 5-[(5-phospho-1-deoxy-D-ribulos-1-ylimino)methylamino]-1-(5-phospho-beta-D-ribosyl)imidazole-4-carboxamide
- HisF, Imidazole glycerol-phosphate, synthase subunit (COG0107; EC 4.3.2.10): PHZ_RS00230 (WP_041372914.1, 255 aa)
  5-[(5-phospho-1-deoxy-D-ribulos-1-ylimino)methylamino]-1-(5-phospho-beta-D-ribosyl)imidazole-4-carboxamide + L-glutamine = D-erythro-1-(imidazol-4-yl)glycerol 3-phosphate + 5-amino-1-(5-phospho-beta-D-ribosyl)imidazole-4-carboxamide + L-glutamate + H(+)
- HisH, Imidazole glycerol-phosphate synthase, glutamine amidotransferase subunit (COG0118; EC 4.3.2.10): PHZ_RS00220 (WP_012520603.1, 211 aa)
  5-[(5-phospho-1-deoxy-D-ribulos-1-ylimino)methylamino]-1-(5-phospho-beta-D-ribosyl)imidazole-4-carboxamide + L-glutamine = D-erythro-1-(imidazol-4-yl)glycerol 3-phosphate + 5-amino-1-(5-phospho-beta-D-ribosyl)imidazole-4-carboxamide + L-glutamate + H(+)
- HisB2, Imidazole glycerol-phosphate dehydratase (COG0131; EC 4.2.1.19): PHZ_RS00215 (WP_012520602.1, 196 aa)
  D-erythro-1-(imidazol-4-yl)glycerol 3-phosphate = 3-(imidazol-4-yl)-2-oxopropyl phosphate + H2O
- HisB1/GmhB, Histidinol phosphatase, HAD superfamily (COG0241; EC 3.1.3.15): PHZ_RS18510 (WP_049758341.1, 179 aa)
  L-histidinol phosphate + H2O = L-histidinol + phosphate
- HisD, Histidinol dehydrogenase (COG0141; EC 1.1.1.23): PHZ_RS12095 (WP_012522751.1, 429 aa)
  L-histidinol + 2 NAD(+) + H2O = L-histidine + 2 NADH + 3 H(+)
Not found in this genome: HIS2 (COG1387)

Pathway or system: Histidine biosynthesis.
